# Coenzyme metabolism > FMN/FAD biosynthesis > riboflavin kinase

Organism: Carica papaya
Source: MapMan bin assignment (PLAZA 5.0)

Genes assigned to this bin (1):
- Cpa.g.sc27.119

Identifier: 7.10.9
Parent bin: Coenzyme metabolism > FMN/FAD biosynthesis
